Organism: Janthinobacterium psychrotolerans. Proteins placed by automatic annotation (unreviewed entries).

Sub-pathway: iminoaspartate from L-aspartate (oxidase route)
Step 1 of 1: L-aspartate oxidase (EC 1.4.3.16). Genes: nadB (ASR47_100469, A0A1A7BWB1)
  L-aspartate + O2 = iminosuccinate + H2O2 [RHEA:25876]

Sub-pathway: nicotinate D-ribonucleotide from nicotinate
Step 1 of 1: nicotinate phosphoribosyltransferase (EC 6.3.4.21). Genes: pncB (ASR47_100994, A0A1A7C2N7)
  5-phospho-alpha-D-ribose 1-diphosphate + nicotinate + ATP + H2O = nicotinate beta-D-ribonucleotide + ADP + phosphate + diphosphate [RHEA:36163]

Sub-pathway: deamido-NAD(+) from nicotinate D-ribonucleotide
Step 1 of 1: nicotinate-nucleotide adenylyltransferase (EC 2.7.7.18). Genes: nadD (ASR47_1003336, A0A1A7C018)
  nicotinate beta-D-ribonucleotide + ATP + H(+) = deamido-NAD(+) + diphosphate [RHEA:22860]

Sub-pathway: NAD(+) from deamido-NAD(+) (L-Gln route)
Step 1 of 1: NAD(+) synthase (glutamine-hydrolyzing) (EC 6.3.5.1). Genes: nadE (ASR47_1010152, A0A1A7C1D6), nadE (ASR47_101420, A0A1A7C5R7)
  deamido-NAD(+) + L-glutamine + ATP + H2O = L-glutamate + AMP + diphosphate + NAD(+) + H(+) [RHEA:24384]

Sub-pathway: quinolinate from L-kynurenine
Step 2 of 3: kynureninase (EC 3.7.1.3). Genes: kynU (ASR47_102232, A0A1A7C7I7)
  L-kynurenine + H2O = anthranilate + L-alanine + H(+) [RHEA:16813]
  3-hydroxy-L-kynurenine + H2O = 3-hydroxyanthranilate + L-alanine + H(+) [RHEA:25143]

Sub-pathway: quinolinate from iminoaspartate
Step 1 of 1: quinolinate synthase (EC 2.5.1.72). Genes: nadA (ASR47_1007115, A0A1A7C1C1)
  iminosuccinate + dihydroxyacetone phosphate = quinolinate + phosphate + 2 H2O + H(+) [RHEA:25888]

Not placed at a step:
Other members. Genes: ASR47_1007114 (A0A1A7C3A8)

Pathway: NAD(+) biosynthesis (cofactor biosynthesis) in Janthinobacterium psychrotolerans.
